Lipoprotein biosynthesis (signal peptide cleavage) in Veronia nyctiphanis

Class: Protein modification. Proteins placed by automatic annotation (unreviewed entries).

Other members. Genes: lspA (CS022_07275, A0A4V1LT33)
